# Protein translocation > chloroplast > thylakoid membrane Tat translocation system > component HCF106

Organism: Punica granatum
Source: MapMan bin assignment (PLAZA 5.0)

Genes assigned to this bin (1):
- PGR142G2432

Identifier: 23.1.6.3
Parent bin: Protein translocation > chloroplast > thylakoid membrane Tat translocation system
